Isoprenoid biosynthesis in Malacoplasma penetrans HF-2

Genome GCF_000011225.1 (Mycoplasmota); 8 of 18 orthologous groups present.

- GpsA, Glycerol-3-phosphate dehydrogenase (COG0240; EC 1.1.1.94): MYPE_RS01195 (WP_011077057.1, 338 aa)
- DAK1, Dihydroxyacetone kinase (COG2376; EC 2.7.1.29;EC 2.7.1.121): MYPE_RS01720 (WP_011077161.1, 331 aa), MYPE_RS01725 (WP_011077162.1, 207 aa)
- Dxr, 1-deoxy-D-xylulose 5-phosphate reductoisomerase (COG0743; EC 1.1.1.267): MYPE_RS00775 (WP_044891195.1, 371 aa)
- IspD, 2-C-methyl-D-erythritol 4-phosphate cytidylyltransferase (COG1211; EC 2.7.7.60): MYPE_RS01445 (WP_011077105.1, 240 aa)
- IspE, 4-diphosphocytidyl-2-C-methyl-D-erythritol 2-phosphate synthase (COG1947; EC 2.7.1.148): MYPE_RS05305 (WP_044891326.1, 258 aa)
- IspF, 2-C-methyl-D-erythritol 2,4-cyclodiphosphate synthase (COG0245; EC 4.6.1.12): MYPE_RS05250 (WP_044891324.1, 152 aa)
- IspG, 4-hydroxy-3-methylbut-2-enyl diphosphate synthase IspG/GcpE (COG0821; EC 1.17.7.1;EC 1.17.7.3): MYPE_RS04830 (WP_011077756.1, 362 aa)
- IspH, 4-Hydroxy-3-methylbut-2-enyl diphosphate reductase IspH (COG0761; EC 1.17.7.4): MYPE_RS00680 (WP_011076961.1, 299 aa)
Not found in this genome: GlpA (COG0578), GldA (COG0371), PksG (COG3425), HMG1 (COG1257), ERG12 (COG1577), ERG8 (COG3890), MVD1 (COG3407), Idi (COG1443), LldD (COG1304), IspA (COG0142)
